Organism: Phocaeicola coprophilus DSM 18228 = JCM 13818. Proteins placed by automatic annotation (unreviewed entries).

Sub-pathway: UDP from UMP (UMPK route)
Step 1 of 1: UMP kinase (EC 2.7.4.22). Genes: pyrH (BACCOPRO_02496, S0F9E1)
  UMP + ATP = UDP + ADP [RHEA:24400]

Sub-pathway: CTP from UDP
Step 2 of 2: CTP synthase (glutamine hydrolyzing) (EC 6.3.4.2). Genes: pyrG (BACCOPRO_00066, S0F569)
  UTP + L-glutamine + ATP + H2O = CTP + L-glutamate + ADP + phosphate + 2 H(+) [RHEA:26426]
  UTP + NH4(+) + ATP = CTP + ADP + phosphate + 2 H(+) [RHEA:16597]
  L-glutamine + H2O = L-glutamate + NH4(+) [RHEA:15889]

Pathway: CTP biosynthesis via de novo pathway (pyrimidine metabolism) in Phocaeicola coprophilus DSM 18228 = JCM 13818.
